Asparagine biosynthesis in Actinacidiphila bryophytorum DS3

Genome GCF_024927965.1 (Actinomycetota); 1 of 2 orthologous groups present.

- AsnB, Asparagine synthetase B (glutamine-hydrolyzing) (COG0367; EC 6.3.5.4): NYE86_RS23050 (WP_259440625.1, 617 aa), NYE86_RS30170 (WP_259441732.1, 604 aa)
  L-aspartate + L-glutamine + ATP + H2O = L-asparagine + L-glutamate + AMP + diphosphate + H(+)
Not found in this genome: AsnA (COG2502)
